Organism: Arabidopsis thaliana
Source: MapMan bin assignment (PLAZA 5.0)

Genes assigned to this bin (1):
- HCF101 (ATP binding protein)

MapMan bin: Coenzyme metabolism > iron-sulfur cluster assembly machinery > plastidial SUF system > transfer phase > scaffold protein (HCF101)
Identifier: 7.11.1.2.3
Parent bin: Coenzyme metabolism > iron-sulfur cluster assembly machinery > plastidial SUF system > transfer phase
